Urea degradation in Nannochloropsis salina CCMP1776

Class: Nitrogen metabolism. Proteins placed by automatic annotation (unreviewed entries).

Sub-pathway: CO(2) and NH(3) from urea (urease route)
Step 1 of 1: urease (EC 3.5.1.5). Genes: NSK_001284 (A0A4D9DGI5)
  urea + 2 H2O + H(+) = hydrogencarbonate + 2 NH4(+) [RHEA:20557]
